# N-Glycan biosynthesis - Papilio xuthus (Asian swallowtail)
KEGG pathway pxu00510
Organism: Papilio xuthus (Asian swallowtail) (Eukaryotes > Animals > Insects > Lepidoptera)
Derived from the reference map by orthology, which does not show that the pathway is active here.
Class: Metabolism > Glycan biosynthesis and metabolism

[N-glycan precursor trimming (module M00073, complete in this genome)]
1) (Glc)3 (GlcNAc)2 (Man)9 (Asn)1 => (Glc)2 (GlcNAc)2 (Man)9 (Asn)1. H2O + G00009 <=> beta-D-Glucose + G00171 (R05979, EC 3.2.1.106). Catalysed by mannosyl-oligosaccharide glucosidase: GCS1 (106122821).
2) (Glc)2 (GlcNAc)2 (Man)9 (Asn)1 => (Glc)1 (GlcNAc)2 (Man)9 (Asn)1. H2O + G00171 <=> D-Glucose + G00010 (R05980, EC 3.2.1.207). Catalysed by mannosyl-oligosaccharide alpha-1,3-glucosidase: GCS2alpha (106125787).
3) (Glc)1 (GlcNAc)2 (Man)9 (Asn)1 => (GlcNAc)2 (Man)9 (Asn)1. H2O + G00010 <=> D-Glucose + G00011 (R05981, EC 3.2.1.207). Catalysed by mannosyl-oligosaccharide alpha-1,3-glucosidase: GCS2alpha.
4) (GlcNAc)2 (Man)9 (Asn)1 => (GlcNAc)2 (Man)8 (Asn)1. H2O + G00011 <=> D-Mannose + G10694 (R06722, EC 3.2.1.209). Catalysed by endoplasmic reticulum Man9GlcNAc2 1,2-alpha-mannosidase: alpha-Man-Ib (106126459).
5) (GlcNAc)2 (Man)8 (Asn)1 => (GlcNAc)2 (Man)5 (Asn)1. G10694 + 3 H2O <=> G00012 + 3 D-Mannose (R12479, EC 3.2.1.113). Catalysed by mannosyl-oligosaccharide alpha-1,2-mannosidase: 106115883.

[N-glycan precursor biosynthesis (module M00055, partly present)]
1) Dolichyl phosphate => N-Acetyl-D-glucosaminyldiphosphodolichol. UDP-N-acetyl-alpha-D-glucosamine + Dolichyl phosphate <=> UMP + N-Acetyl-D-glucosaminyldiphosphodolichol (R05969, EC 2.7.8.15). Catalysed by UDP-N-acetylglucosamine--dolichyl-phosphate N-acetylglucosaminephosphotransferase: Alg7 (106125776).
2) N-Acetyl-D-glucosaminyldiphosphodolichol => N,N'-Chitobiosyldiphosphodolichol. UDP-N-acetyl-D-glucosamine + N-Acetyl-D-glucosaminyldiphosphodolichol <=> UDP + N,N'-Chitobiosyldiphosphodolichol (R05970, EC 2.4.1.141). Catalysed by beta-1,4-N-acetylglucosaminyltransferase: Alg14 (106119117).
3) N,N'-Chitobiosyldiphosphodolichol => (GlcNAc)2 (Man)1 (PP-Dol)1. GDP-D-mannose + N,N'-Chitobiosyldiphosphodolichol <=> GDP + G00003 (R05972, EC 2.4.1.142). Catalysed by beta-1,4-mannosyltransferase: Alg1 (106121431).
4) (GlcNAc)2 (Man)1 (PP-Dol)1 => (GlcNAc)2 (Man)2 (PP-Dol)1. GDP-D-mannose + G00003 <=> GDP + G00004 (R05973, EC 2.4.1.132). Catalysed by alpha-1,3/alpha-1,6-mannosyltransferase: Alg2 (106116765).
5) (GlcNAc)2 (Man)2 (PP-Dol)1 => (GlcNAc)2 (Man)3 (PP-Dol)1. GDP-D-mannose + G00004 <=> GDP + G00005 (R06238, EC 2.4.1.257). Catalysed by alpha-1,3/alpha-1,6-mannosyltransferase: Alg2.
6) (GlcNAc)2 (Man)3 (PP-Dol)1 => (GlcNAc)2 (Man)4 (PP-Dol)1. G00005 + GDP-D-mannose <=> G10526 + GDP (R06127, EC 2.4.1.131). Catalysed by alpha-1,2-mannosyltransferase: Alg11 (106120748).
7) (GlcNAc)2 (Man)4 (PP-Dol)1 => (GlcNAc)2 (Man)5 (PP-Dol)1. G10526 + GDP-D-mannose <=> G00006 + GDP (R06128, EC 2.4.1.131). Catalysed by alpha-1,2-mannosyltransferase: Alg11.
8) (GlcNAc)2 (Man)5 (PP-Dol)1 => (GlcNAc)2 (Man)6 (PP-Dol)1. Dolichyl phosphate D-mannose + G00006 <=> Dolichyl phosphate + G10595 (R06258, EC 2.4.1.258). Catalysed by alpha-1,3-mannosyltransferase: Alg3 (106116985).
9) (GlcNAc)2 (Man)6 (PP-Dol)1 => (GlcNAc)2 (Man)7 (PP-Dol)1. Dolichyl phosphate D-mannose + G10595 <=> Dolichyl phosphate + G10596 (R06259, EC 2.4.1.259). Catalysed by alpha-1,2-mannosyltransferase: Alg9 (106114583).
10) (GlcNAc)2 (Man)7 (PP-Dol)1 => (GlcNAc)2 (Man)8 (PP-Dol)1. Dolichyl phosphate D-mannose + G10596 <=> Dolichyl phosphate + G10597 (R06260, EC 2.4.1.260). Catalysed by alpha-1,6-mannosyltransferase: Alg12 (106120331).
11) (GlcNAc)2 (Man)8 (PP-Dol)1 => (GlcNAc)2 (Man)9 (PP-Dol)1. Dolichyl phosphate D-mannose + G10597 <=> Dolichyl phosphate + G00007 (R06261, EC 2.4.1.261). Catalysed by alpha-1,2-mannosyltransferase: Alg9.
12) From the substrate of step 1: Dolichyl phosphate => Dolichyl beta-D-glucosyl phosphate. UDP-glucose + Dolichyl phosphate <=> UDP + Dolichyl beta-D-glucosyl phosphate (R01005, EC 2.4.1.117). Catalysed by dolichyl-phosphate beta-glucosyltransferase: wol (106123497).
13) Dolichyl beta-D-glucosyl phosphate + (GlcNAc)2 (Man)9 (PP-Dol)1 => (Glc)1 (GlcNAc)2 (Man)9 (PP-Dol)1. Dolichyl D-glucosyl phosphate + G00007 <=> Dolichyl phosphate + G10598 (R06262, EC 2.4.1.267). Catalysed by alpha-1,3-glucosyltransferase: gny (106117759).
14) (Glc)1 (GlcNAc)2 (Man)9 (PP-Dol)1 => (Glc)2 (GlcNAc)2 (Man)9 (PP-Dol)1. Dolichyl D-glucosyl phosphate + G10598 <=> Dolichyl phosphate + G10599 (R06263, EC 2.4.1.265). Catalysed by alpha-1,3-glucosyltransferase: xit (106123292).
15) (Glc)2 (GlcNAc)2 (Man)9 (PP-Dol)1 => (Glc)3 (GlcNAc)2 (Man)9 (PP-Dol)1. Dolichyl D-glucosyl phosphate + G10599 <=> Dolichyl phosphate + G00008 (R06264, EC 2.4.1.256). Catalysed by alpha-1,2-glucosyltransferase: 106115338.

[Further reactions]
  (GlcNAc)3 (Man)5 (Asn)1 => (GlcNAc)3 (Man)3 (Asn)1. G00013 + 2 H2O <=> G00014 + 2 alpha-D-Mannose (R05984, EC 3.2.1.114). Catalysed by alpha-mannosidase II: alpha-Man-IIa (106120187).
  (GlcNAc)3 (Man)3 (Asn)1 => (GlcNAc)4 (Man)3 (Asn)1. UDP-N-acetyl-D-glucosamine + G00014 <=> UDP + G00015 (R05985, EC 2.4.1.143). Catalysed by alpha-1,6-mannosyl-glycoprotein beta-1,2-N-acetylglucosaminyltransferase: Mgat2 (106114661).
  (GlcNAc)4 (Man)3 (Asn)1 => (GlcNAc)5 (Man)3 (Asn)1. UDP-N-acetyl-D-glucosamine + G00015 <=> UDP + G00020 (R05987, EC 2.4.1.145). Catalysed by alpha-1,3-mannosylglycoprotein beta-1,4-N-acetylglucosaminyltransferase A/B: 106126139.
  (GlcNAc)4 (Man)3 (Asn)1 => Core fucose. GDP-L-fucose + G00015 <=> GDP + Core fucose (R05988, EC 2.4.1.68). Catalysed by glycoprotein 6-alpha-L-fucosyltransferase: FucT6 (106113832).
  (Glc)3 (GlcNAc)2 (Man)9 (PP-Dol)1 + Protein asparagine => Dolichyl diphosphate + (Glc)3 (GlcNAc)2 (Man)9 (Asn)1. Protein asparagine + G00008 <=> Dolichyl diphosphate + G00009 (R05976, EC 2.4.99.18). Catalysed by dolichyl-diphosphooligosaccharide---protein glycosyltransferase: Stt3A (106114703), Stt3B (106120261); dolichyl-diphosphooligosaccharide---protein glycosyltransferase subunit 1 (ribophorin I): 106123924; dolichyl-diphosphooligosaccharide---protein glycosyltransferase subunit 2 (ribophorin II): OstDelta (106124474); dolichyl-diphosphooligosaccharide---protein glycosyltransferase subunit DDOST/WBP1: Ost48 (106128399); dolichyl-diphosphooligosaccharide---protein glycosyltransferase subunit MAGT1/TUSC3: Ostgamma (106113444); oligosaccharyltransferase complex subunit OSTC: 106127498; transmembrane protein 258: kud (106117243); dolichyl-diphosphooligosaccharide--protein glycosyltransferase subunit KCP2: 106124862.
  Dolichol => Dolichyl phosphate. CTP + Dolichol <=> CDP + Dolichyl phosphate (R01018, EC 2.7.1.108). Catalysed by dolichol kinase: Dolk (106119465).
  GDP-mannose + Dolichyl phosphate => Dolichyl phosphate D-mannose. GDP-mannose + Dolichyl phosphate <=> GDP + Dolichyl phosphate D-mannose (R01009, EC 2.4.1.83). Catalysed by dolichol-phosphate mannosyltransferase: Dpm1 (106122034).
  (GlcNAc)2 (Man)5 (Asn)1 => (GlcNAc)3 (Man)5 (Asn)1. UDP-N-acetyl-D-glucosamine + G00012 <=> UDP + G00013 (R05983, EC 2.4.1.101). Catalysed by alpha-1,3-mannosyl-glycoprotein beta-1,2-N-acetylglucosaminyltransferase: gly (106124321).
  Dolichyl diphosphate => Dolichyl phosphate. Dolichyl diphosphate + H2O <=> Dolichyl phosphate + Orthophosphate (R01004, EC 3.6.1.43). Catalysed by dolichyldiphosphatase: 106127772.
  Polyprenol => Dolichol. Dolichol + NADP+ <=> Polyprenol + NADPH + H+ (R12299, EC 1.3.1.94). Catalysed by 3-oxo-5-alpha-steroid 4-dehydrogenase 3 / polyprenol reductase: 106113359.
  ditrans,polycis-Polyprenal => Dolichal. Dolichal + NADP+ <=> ditrans,polycis-Polyprenal + NADPH + H+ (R13444, EC 1.3.1.94). Catalysed by 3-oxo-5-alpha-steroid 4-dehydrogenase 3 / polyprenol reductase: 106113359.

[Interactions and regulation (reference wiring, genes placed by orthology)]
  alpha-Man-Ib is linked to 106115883 [MAN1A_C] (relation type not given).
  106115883 [MAN1A_C] is linked to gly (relation type not given).

[Modules complete in this genome]
  N-glycan precursor trimming (M00073)
